DTTP biosynthesis in Pedobacter frigidisoli

Class: Pyrimidine metabolism. Proteins placed by automatic annotation (unreviewed entries).

Member: thymidylate synthase (EC 2.1.1.45). Genes: thyA (EZ449_17615, A0A4R0NZB9)
  dUMP + (6R)-5,10-methylene-5,6,7,8-tetrahydrofolate = 7,8-dihydrofolate + dTMP [RHEA:12104]
